# Amino acid metabolism > biosynthesis > glutamate family > glutamate-derived amino acids > arginine > argininosuccinate synthetase

Organism: Selaginella moellendorffii
Source: MapMan bin assignment (PLAZA 5.0)

Genes assigned to this bin (2):
- SMO356G0112
- SMO356G0518

Identifier: 4.1.1.1.2.3
Parent bin: Amino acid metabolism > biosynthesis > glutamate family > glutamate-derived amino acids > arginine
